Organism: Brevundimonas mediterranea. Proteins placed by automatic annotation (unreviewed entries).

Sub-pathway: pyridoxine 5'-phosphate from D-erythrose 4-phosphate
Step 4 of 5: 4-hydroxythreonine-4-phosphate dehydrogenase (EC 1.1.1.262). Genes: pdxA1 (BREV_BREV_00383, A0A6G7ELH7)
  4-(phosphooxy)-L-threonine + NAD(+) = 3-amino-2-oxopropyl phosphate + CO2 + NADH [RHEA:32275]
Step 5 of 5: pyridoxine 5'-phosphate synthase (EC 2.6.99.2). Genes: pdxJ (BREV_BREV_01866, A0A7Z8Y423)
  3-amino-2-oxopropyl phosphate + 1-deoxy-D-xylulose 5-phosphate = pyridoxine 5'-phosphate + phosphate + 2 H2O + H(+) [RHEA:15265]

Pathway: pyridoxine 5'-phosphate biosynthesis (cofactor biosynthesis) in Brevundimonas mediterranea.
